Pathway: Cobalamin transport and metabolism - Leptospira kirschneri
KEGG pathway lkr04980
Organism: Leptospira kirschneri (Prokaryotes > Bacteria > Spirochaetota > Leptospira)
The steps and any description are KEGG's general ones. This genome's genes are matched to them by orthology.
Class: Organismal Systems > Digestive system

[Interactions and regulation (reference wiring, genes placed by orthology)]
* Key: -> activation, -| inhibition, => induced expression, =| repressed expression, --- binding, -+- dissociation, ..> indirect effect, -/- lost interaction, ... state change.
* FH602_16125 [MMAB] -> Cob(II)alamin (binding/association)
* Cobamide coenzyme -> scpA/FH602_00275 [MUT]
* Cobamide coenzyme --- meaB
* meaB --- scpA/FH602_00275 [MUT]

[Genes]
* FH602_16125: cob(I)yrinic acid a,c-diamide adenosyltransferase [K00798; EC 2.5.1.17]
* meaB (FH602_00285): methylmalonyl Co-A mutase-associated GTPase MeaB [K07588; EC 3.6.5.-]
* FH602_00275: methylmalonyl-CoA mutase subunit beta [K01847; EC 5.4.99.2]
* scpA (FH602_00280): methylmalonyl-CoA mutase [K01847; EC 5.4.99.2]
* metH (FH602_01460): methionine synthase [K00548; EC 2.1.1.13]
